Organism: Moraxella catarrhalis BBH18, genome GCF_000092265.1 (Gammaproteobacteria); 9 of 12 orthologous groups of one pathway present.

- MetL1, Aspartate kinase (COG0527; EC 2.7.2.4): MCR_RS02710 (WP_003659286.1, 427 aa)
  L-aspartate + ATP = 4-phospho-L-aspartate + ADP
- Asd, Aspartate-semialdehyde dehydrogenase (COG0136; EC 1.2.1.11): MCR_RS05595 (WP_003660239.1, 373 aa)
  L-aspartate 4-semialdehyde + phosphate + NADP(+) = 4-phospho-L-aspartate + NADPH + H(+)
- DapA, 4-hydroxy-tetrahydrodipicolinate synthase (COG0329; EC 4.3.3.7): MCR_RS01080 (WP_003656259.1, 301 aa)
  L-aspartate 4-semialdehyde + pyruvate = (2S,4S)-4-hydroxy-2,3,4,5-tetrahydrodipicolinate + H2O + H(+)
- DapB, 4-hydroxy-tetrahydrodipicolinate reductase (COG0289; EC 1.17.1.8): MCR_RS00225 (WP_003662149.1, 265 aa)
  (1) (S)-2,3,4,5-tetrahydrodipicolinate + NAD(+) + H2O = (2S,4S)-4-hydroxy-2,3,4,5-tetrahydrodipicolinate + NADH + H(+). (2) (S)-2,3,4,5-tetrahydrodipicolinate + NADP(+) + H2O = (2S,4S)-4-hydroxy-2,3,4,5-tetrahydrodipicolinate + NADPH + H(+)
- DapD, Tetrahydrodipicolinate N-succinyltransferase (COG2171; EC 2.3.1.117): MCR_RS01495 (WP_003671975.1, 273 aa)
  (S)-2,3,4,5-tetrahydrodipicolinate + succinyl-CoA + H2O = (S)-2-succinylamino-6-oxoheptanedioate + CoA
- DapF, Diaminopimelate epimerase (COG0253; EC 5.1.1.7): MCR_RS06720 (WP_003657738.1, 299 aa)
  (2S,6S)-2,6-diaminopimelate = meso-2,6-diaminopimelate
- LysA, Diaminopimelate decarboxylase (COG0019; EC 4.1.1.20): MCR_RS00050 (WP_003664140.1, 391 aa), MCR_RS04130 (WP_013107909.1, 400 aa), MCR_RS06715 (WP_003657739.1, 435 aa)
  meso-2,6-diaminopimelate + H(+) = L-lysine + CO2
- LysX, LysW-2-aminoadipate ligase (COG0189; EC 6.3.2.43): MCR_RS01295 (WP_003658778.1, 323 aa)
  [amino-group carrier protein]-C-terminal-L-glutamate + L-2-aminoadipate + ATP = [amino-group carrier protein]-C-terminal-N-(1,4-dicarboxybutan-1-yl)-L-glutamine + ADP + phosphate + H(+)
- Saccharopine reductase, EC 1.5.1.10 (COG1748): MCR_RS04135 (WP_003668405.1, 416 aa)
Not found in this genome: AbgB (COG1473), ARO8 (COG1167), Lys2b (COG3320)

Pathway or system: Lysine biosynthesis.
